Organism: Mus musculus (translated from human by orthology)
Evidence: text mining, prediction, high-throughput screens or automatic expansion of pathway diagrams; not curated as such by hand

Text-mined or predicted regulation:
- Transcription factors without a cited paper, each regulates transcription of [this gene product]: Cebpa, Hnf4a, Tfap2c [PAZAR, DoRothEA confidence D]; Foxa1 [HOCOMOCO, JASPAR, PAZAR, DoRothEA confidence C]

Target: Serpina9
Identifier: Q9D7D2
Protein name: Serpin A9